RNA biosynthesis > transcriptional regulation > transcription factor (TCX/CPP)
Daucus carota, MapMan bin assignment (PLAZA 5.0)

Identifier: 15.5.9
Parent bin: RNA biosynthesis > transcriptional regulation

Genes assigned to this bin (6):
DCAR_002372, DCAR_004491, DCAR_023063, DCAR_024178, DCAR_027236, DCAR_028697
